Organism: Danio rerio

Receptors in cell-cell communication lists:
1. fzd1: listed by ConnectomeDB2025; inferred from the human pair; PMID 21752258
2. fzd1+lrp5: listed by CellChatDB; WNT signalling; secreted signaling; KEGG: mmu04310; PMID 23209147
3. fzd1+lrp6: listed by CellChatDB; WNT signalling; secreted signaling; KEGG: mmu04310; PMID 23209147
4. fzd10: listed by ConnectomeDB2025; inferred from the human pair; PMID 24599775
5. fzd10+lrp5: listed by CellChatDB; WNT signalling; secreted signaling; KEGG: mmu04310; PMID 23209147
6. fzd10+lrp6: listed by CellChatDB; WNT signalling; secreted signaling; KEGG: mmu04310; PMID 23209147
7. fzd2: listed by ConnectomeDB2025; inferred from the human pair; PMID 28733458
8. fzd2+lrp5: listed by CellChatDB; WNT signalling; secreted signaling; KEGG: mmu04310; PMID 23209147
9. fzd2+lrp6: listed by CellChatDB; WNT signalling; secreted signaling; KEGG: mmu04310; PMID 23209147
10. fzd3a+lrp5: listed by CellChatDB; WNT signalling; secreted signaling; KEGG: mmu04310; PMID 23209147
11. fzd3a+lrp6: listed by CellChatDB; WNT signalling; secreted signaling; KEGG: mmu04310; PMID 23209147
12. fzd3b+lrp5: listed by CellChatDB; WNT signalling; secreted signaling; KEGG: mmu04310; PMID 23209147
13. fzd3b+lrp6: listed by CellChatDB; WNT signalling; secreted signaling; KEGG: mmu04310; PMID 23209147
14. fzd4: listed by ConnectomeDB2025; inferred from the human pair; PMID 28733458
15. fzd4+lrp5: listed by CellChatDB; WNT signalling; secreted signaling; KEGG: mmu04310; PMID 23209147
16. fzd4+lrp6: listed by CellChatDB; WNT signalling; secreted signaling; KEGG: mmu04310; PMID 23209147
17. fzd5 (Frizzled-5): listed by ConnectomeDB2025; inferred from the human pair; PMID 28733458
18. fzd5+lrp5: listed by CellChatDB; WNT signalling; secreted signaling; KEGG: mmu04310; PMID 23209147
19. fzd5+lrp6: listed by CellChatDB; WNT signalling; secreted signaling; KEGG: mmu04310; PMID 23209147
20. fzd6: listed by ConnectomeDB2025; inferred from the human pair; PMID 24873871
21. fzd6+lrp5: listed by CellChatDB; WNT signalling; secreted signaling; KEGG: mmu04310; PMID 23209147
22. fzd6+lrp6: listed by CellChatDB; WNT signalling; secreted signaling; KEGG: mmu04310; PMID 23209147
23. fzd7a+lrp5: listed by CellChatDB; WNT signalling; secreted signaling; KEGG: mmu04310; PMID 23209147
24. fzd7a+lrp6: listed by CellChatDB; WNT signalling; secreted signaling; KEGG: mmu04310; PMID 23209147
25. fzd7b: listed by ConnectomeDB2025; inferred from the human pair; PMID 28733458
26. fzd7b+lrp5: listed by CellChatDB; WNT signalling; secreted signaling; KEGG: mmu04310; PMID 23209147
27. fzd7b+lrp6: listed by CellChatDB; WNT signalling; secreted signaling; KEGG: mmu04310; PMID 23209147
28. fzd8a: listed by ConnectomeDB2025; inferred from the human pair; PMID 28733458
29. fzd8a+lrp5: listed by CellChatDB; WNT signalling; secreted signaling; KEGG: mmu04310; PMID 23209147
30. fzd8a+lrp6: listed by CellChatDB; WNT signalling; secreted signaling; KEGG: mmu04310; PMID 23209147
31. fzd8b+lrp5: listed by CellChatDB; WNT signalling; secreted signaling; KEGG: mmu04310; PMID 23209147
32. fzd8b+lrp6: listed by CellChatDB; WNT signalling; secreted signaling; KEGG: mmu04310; PMID 23209147
33. fzd9a+lrp5: listed by CellChatDB; WNT signalling; secreted signaling; KEGG: mmu04310; PMID 23209147
34. fzd9a+lrp6: listed by CellChatDB; WNT signalling; secreted signaling; KEGG: mmu04310; PMID 23209147
35. fzd9b+lrp5: listed by CellChatDB; WNT signalling; secreted signaling; KEGG: mmu04310; PMID 23209147
36. fzd9b+lrp6: listed by CellChatDB; WNT signalling; secreted signaling; KEGG: mmu04310; PMID 23209147
37. lrp5: listed by ConnectomeDB2025; inferred from the human pair; PMID 11336703, 33545636
38. lrp6: listed by ConnectomeDB2025; inferred from the human pair; PMID 11029007, 20713706, 33545636
39. ror2: listed by ConnectomeDB2025; inferred from the human pair; PMID 15388793
40. ryk: listed by ConnectomeDB2025; inferred from the human pair; PMID 15454084, 16116452

Ligand: wnt1
Protein name: Protein Wnt-1